23S rRNA modification in Roseburia hominis A2-183

Genome GCF_000225345.1 (Clostridia); 8 of 12 orthologous groups present.

- RlmH, 23S rRNA pseudoU1915 N3-methylase RlmH (COG1576; EC 2.1.1.177): RHOM_RS07600 (WP_014079709.1, 163 aa)
- RlmK, 23S rRNA G2069 N7-methylase RlmK or C1962 C5-methylase RlmI (COG1092; EC 2.1.1.264): RHOM_RS13390 (WP_014080834.1, 403 aa), RHOM_RS14260 (WP_044024702.1, 285 aa)
- RlmL, 23S rRNA G2445 N2-methylase RlmL (COG0116; EC 2.1.1.173): RHOM_RS02890 (WP_014078753.1, 390 aa), RHOM_RS04820 (WP_014079146.1, 499 aa)
- RlmN, 23S rRNA A2503 and tRNA A37 adenine C2-methylase RlmN (COG0820; EC 2.1.1.192): RHOM_RS09770 (WP_014080147.1, 362 aa)
- RlhA, 23S rRNA C2501 and tRNA U34 5'-hydroxylation protein RlhA/YrrN/YrrO (COG0826): RHOM_RS05405 (WP_014079264.1, 407 aa), RHOM_RS08065 (WP_014079807.1, 766 aa)
- RluA, 23S rRNA- or tRNA-specific pseudouridine synthase RluA (COG0564; EC 5.4.99.28;EC 5.4.99.29): RHOM_RS02210 (WP_014078627.1, 217 aa), RHOM_RS07230 (WP_014079634.1, 324 aa), RHOM_RS07425 (WP_014079674.1, 307 aa), RHOM_RS16905 (WP_014079534.1, 313 aa)
- MrnC, 23S rRNA maturation mini-RNase III (COG1939; EC 3.1.26.-): RHOM_RS10895 (WP_014080360.1, 144 aa)
- YhaM, 23S rRNA maturation 3'-5' exoribonuclease YhaM (COG3481): RHOM_RS01090 (WP_014078438.1, 317 aa)
Not found in this genome: RlmE (COG0293), RlmF (COG3129), RlmJ (COG2961), RlmM (COG2933)
